Regulated Necrosis

Organism: Bos taurus
Source: Reactome R-BTA-5218859; GO: programmed necrotic cell death (GO:0097300)

Inferred computationally, by protein orthology, from the curated human pathway; names of forms and residue numbers follow that pathway's proteins.

Evidence (PubMed): 15711936, 32244433, 24452471, 24563506, 17431418, 23770045

Part of: Programmed Cell Death
Contains the pathways:
- RIPK1-mediated regulated necrosis
- Pyroptosis

Participating genes (sub-pathways included) (50): BAK1, BAX, BIRC2, BIRC3, CASP1, CASP3, CASP4, CASP8, CDC37, CHMP2A, CHMP2B, CHMP3, CHMP4A, CHMP4B, CHMP4C, CHMP6, CHMP7, CYCS, E1BKA8, ELANE, F6QH17, FADD, FAS, FASLG, FLOT1, FLOT2, GSDMD, GSDME, GZMB, HMGB1, HSP90AA1, IL18, IL1A, IL1B, ITCH, MLKL, OGT, PDCD6IP, PELI1, PRKN, RIPK1, RPS27A, STUB1, TRADD, TRAF2, UBA52, UBB, UBC, UBE2L3, XIAP